# Multi-process regulation > UPR (Unfolded Protein Response) signalling

Organism: Chenopodium quinoa
Source: MapMan bin assignment (PLAZA 5.0)

Multi-process regulation > UPR (Unfolded Protein Response) signalling > IRE1-bZIP60 pathway (14):
LOC110713109 LOC110701196 AUR62035151 LOC110736524 LOC110728568 AUR62036557 LOC110732302 LOC110703463 LOC110706264 AUR62031146 LOC110722767 AUR62035186 LOC110712796 LOC110682153

Multi-process regulation > UPR (Unfolded Protein Response) signalling > S1P/S2P-bZIP17/28 pathway (8):
AUR62002195 AUR62010981 AUR62015515 AUR62018385 AUR62021490 AUR62028614 AUR62030278 AUR62032339

Identifier: 27.11
Parent bin: Multi-process regulation
Child terms with annotated genes: Multi-process regulation > UPR (Unfolded Protein Response) signalling > IRE1-bZIP60 pathway (14); Multi-process regulation > UPR (Unfolded Protein Response) signalling > S1P/S2P-bZIP17/28 pathway (8)
